Organism: Oryza brachyantha
Source: MapMan bin assignment (PLAZA 5.0)

Genes assigned to this bin (1):
- OB03G22280

MapMan bin: Phytohormone action > abscisic acid > perception and signalling > signal transducer (SDIR1)
Identifier: 11.1.2.5
Parent bin: Phytohormone action > abscisic acid > perception and signalling
